Protein lipoylation via endogenous pathway in Saccharolobus shibatae

Class: Protein modification. Proteins placed by automatic annotation (unreviewed entries).

Sub-pathway: protein N(6)-(lipoyl)lysine from octanoyl-[acyl-carrier-protein]
Step 2 of 2: lipoyl synthase (EC 2.8.1.8). Genes: lipA (J5U22_00352, A0A8F5BYI4)
  [[Fe-S] cluster scaffold protein carrying a second [4Fe-4S](2+) cluster] + N(6)-octanoyl-L-lysyl-[protein] + 2 oxidized [2Fe-2S]-[ferredoxin] + 2 S-adenosyl-L-methionine + 4 H(+) = [[Fe-S] cluster scaffold protein] + N(6)-[(R)-dihydrolipoyl]-L-lysyl-[protein] + 4 Fe(3+) + 2 hydrogen sulfide + 2 5'-deoxyadenosine + 2 L-methionine + 2 reduced [2Fe-2S]-[ferredoxin] [RHEA:16585]
